Organism: Carpinus fangiana
Source: MapMan bin assignment (PLAZA 5.0)

Genes assigned to this bin (2):
- Cfa025240
- Cfa009543

MapMan bin: Amino acid metabolism > degradation > branched-chain amino acid > branched-chain alpha-keto acid dehydrogenase complex > E1 2-oxoisovalerate dehydrogenase subcomplex > subunit beta
Identifier: 4.2.7.2.1.2
Parent bin: Amino acid metabolism > degradation > branched-chain amino acid > branched-chain alpha-keto acid dehydrogenase complex > E1 2-oxoisovalerate dehydrogenase subcomplex
